# Cell cycle organisation > organelle division > plastid division > peptidoglycan system > UDP-N-acetylmuramic acid formation

Organism: Ananas comosus
Source: MapMan bin assignment (PLAZA 5.0)

Cell cycle organisation > organelle division > plastid division > peptidoglycan system > UDP-N-acetylmuramic acid formation > enzyme MurA (1):
- Aco021659

Cell cycle organisation > organelle division > plastid division > peptidoglycan system > UDP-N-acetylmuramic acid formation > enzyme MurB (1):
- LOC109709973 (UDP-N-acetylenolpyruvoylglucosamine reductase-like)

Identifier: 13.6.1.8.1
Parent bin: Cell cycle organisation > organelle division > plastid division > peptidoglycan system
Child terms with annotated genes: Cell cycle organisation > organelle division > plastid division > peptidoglycan system > UDP-N-acetylmuramic acid formation > enzyme MurA (1); Cell cycle organisation > organelle division > plastid division > peptidoglycan system > UDP-N-acetylmuramic acid formation > enzyme MurB (1)
